L-tryptophan biosynthesis in Rubrivivax albus

Class: Amino-acid biosynthesis. Proteins placed by automatic annotation (unreviewed entries).

Sub-pathway: L-tryptophan from chorismate
Step 1 of 5: anthranilate synthase (EC 4.1.3.27). Genes: trpE (ENE75_11090, A0A437JVF3)
  chorismate + L-glutamine = anthranilate + pyruvate + L-glutamate + H(+) [RHEA:21732]
Step 2 of 5: anthranilate phosphoribosyltransferase (EC 2.4.2.18). Genes: trpD (ENE75_11075, A0A437JVJ1)
  N-(5-phospho-beta-D-ribosyl)anthranilate + diphosphate = 5-phospho-alpha-D-ribose 1-diphosphate + anthranilate [RHEA:11768]
Step 3 of 5: phosphoribosylanthranilate isomerase (EC 5.3.1.24). Genes: trpF (ENE75_04095, A0A3S2TPZ7)
  N-(5-phospho-beta-D-ribosyl)anthranilate = 1-(2-carboxyphenylamino)-1-deoxy-D-ribulose 5-phosphate [RHEA:21540]
Step 4 of 5: indole-3-glycerol-phosphate synthase (EC 4.1.1.48). Genes: trpC (ENE75_11070, A0A437JVG0)
  1-(2-carboxyphenylamino)-1-deoxy-D-ribulose 5-phosphate + H(+) = (1S,2R)-1-C-(indol-3-yl)glycerol 3-phosphate + CO2 + H2O [RHEA:23476]
Step 5 of 5: tryptophan synthase (EC 4.2.1.20). Genes: trpB (ENE75_04100, A0A3S2TPL9), trpA (ENE75_04105, A0A437K176)
  (1S,2R)-1-C-(indol-3-yl)glycerol 3-phosphate + L-serine = D-glyceraldehyde 3-phosphate + L-tryptophan + H2O [RHEA:10532]
